MapMan bin: Solute transport > carrier-mediated transport > DMT superfamily > NST-TPT group > nucleotide sugar transporter (UAfT)
Species: Zea mays
Database: MapMan bin assignment (MapMan store resource 537)
Identifier: 24.2.1.1.10
Parent bin: Solute transport > carrier-mediated transport > DMT superfamily > NST-TPT group

Genes assigned to this bin (7):
- LOC100192498 (uncharacterized LOC100192498)
- LOC100273433 (uncharacterized LOC100273433)
- LOC100281077 (uncharacterized LOC100281077)
- LOC100285756 (organic anion transporter)
- LOC100303993 (plastidic phosphate translocator-like protein 1)
- LOC103640666 (probable sugar phosphate/phosphate translocator At2g25520)
- LOC103641335 (probable sugar phosphate/phosphate translocator At3g14410)
